Organism: Drosophila yakuba. Proteins placed by automatic annotation (unreviewed entries).

Sub-pathway: hypotaurine from L-cysteine
Step 1 of 2: cysteine dioxygenase (EC 1.13.11.20). Genes: Dyak\GE13903 (Dyak_GE13903, B4P4C1)
  L-cysteine + O2 = 3-sulfino-L-alanine + H(+) [RHEA:20441]

Pathway: taurine biosynthesis (organosulfur biosynthesis) in Drosophila yakuba.
